Non-phosphorylated Entner-Doudoroff pathway in Cognatishimia activa ECT2AJA-044

Genome GCF_017798205.1 (Alphaproteobacteria); 8 of 11 orthologous groups present.

- Gdh, Glucose 1-dehydrogenase (COG1063; EC 1.1.1.47): HZ995_RS04855 (WP_209357545.1, 329 aa), HZ995_RS07100 (WP_209358192.1, 342 aa)
- Gld, Glucose 1-dehydrogenase (COG2303; EC 1.1.5.9): HZ995_RS01945 (WP_209357012.1, 495 aa), HZ995_RS01950 (WP_209357013.1, 531 aa), HZ995_RS05275 (WP_209357620.1, 537 aa), HZ995_RS10095 (WP_209355539.1, 533 aa), HZ995_RS11290 (WP_209355753.1, 492 aa), HZ995_RS12440 (WP_209355969.1, 551 aa)
- Gnl, Gluconolactonase (COG3386; EC 3.1.1.17): HZ995_RS05745 (WP_209357705.1, 280 aa), HZ995_RS11630 (WP_209355818.1, 300 aa)
- GntF, Gluconate kinase (COG1070; EC 2.7.1.12): HZ995_RS01795 (WP_209356984.1, 488 aa)
- Gad, Gluconate dehydratase (COG4948; EC 4.2.1.39): HZ995_RS04365 (WP_209357458.1, 321 aa), HZ995_RS06700 (WP_209357883.1, 370 aa), HZ995_RS06705 (WP_209357885.1, 368 aa), HZ995_RS06920 (WP_209357934.1, 372 aa), HZ995_RS10845 (WP_209355673.1, 409 aa), HZ995_RS11665 (WP_209355825.1, 377 aa)
- CutA, Glyceraldehyde dehydrogenase large chain (COG1529; EC 1.2.99.8): HZ995_RS05240 (WP_209357613.1, 748 aa)
- CutC, Glyceraldehyde dehydrogenase small chain (COG2080; EC 1.2.99.8): HZ995_RS05235 (WP_209357612.1, 153 aa)
- GckA, Glycerate 2-kinase (COG2379; EC 2.7.1.165): HZ995_RS10115 (WP_209355543.1, 419 aa)
Not found in this genome: GntK (COG3265), CutB (COG1319), GarK (COG1929)
